# LOC104800112 targets

Organism: Tarenaya hassleriana
Source: PlantRegMap
Method: promoter scan with the factor's binding motif, no further support

Genes with the motif in their promoter (290):
LOC104798370, LOC104798392, LOC104798395, LOC104798399, LOC104798406, LOC104798534, LOC104799152, LOC104799230, LOC104799418, LOC104799525, LOC104799542, LOC104799772, LOC104800030, LOC104800138, LOC104800202, LOC104800365, LOC104800587, LOC104800796, LOC104800890, LOC104800993, LOC104801288, LOC104801356, LOC104801429, LOC104801506, LOC104801903,
LOC104802067, LOC104802385, LOC104802481, LOC104802482, LOC104802582, LOC104802584, LOC104802739, LOC104802755, LOC104802806, LOC104802807, LOC104803136, LOC104803293, LOC104803346, LOC104803360, LOC104803385, LOC104803427, LOC104803471, LOC104803509, LOC104803539, LOC104803736, LOC104804057, LOC104804065, LOC104804177, LOC104804311, LOC104804759,
LOC104804788, LOC104804877, LOC104805165, LOC104805286, LOC104805729, LOC104805743, LOC104805755, LOC104805801, LOC104805891, LOC104805899, LOC104806018, LOC104806057, LOC104806100, LOC104806185, LOC104806228, LOC104806236, LOC104806287, LOC104806751, LOC104806814, LOC104806878, LOC104806947, LOC104807033, LOC104807074, LOC104807198, LOC104807406,
LOC104807660, LOC104807717, LOC104807731, LOC104807762, LOC104807793, LOC104807813, LOC104807814, LOC104807878, LOC104808161, LOC104808254, LOC104808275, LOC104808442, LOC104808598, LOC104808643, LOC104808658, LOC104808995, LOC104809010, LOC104809021, LOC104809110, LOC104809161, LOC104809402, LOC104809411, LOC104809801, LOC104809805, LOC104809940,
LOC104809951, LOC104810099, LOC104810159, LOC104810164, LOC104810361, LOC104810392, LOC104810500, LOC104810580, LOC104810581, LOC104811007, LOC104811164, LOC104811211, LOC104811443, LOC104811469, LOC104811497, LOC104811513, LOC104811516, LOC104811521, LOC104811810, LOC104811839, LOC104811973, LOC104812097, LOC104812428, LOC104812475, LOC104812545,
LOC104812616, LOC104812803, LOC104812866, LOC104812960, LOC104812961, LOC104813059, LOC104813153, LOC104813316, LOC104813351, LOC104813359, LOC104813429, LOC104813566, LOC104813609, LOC104813638, LOC104813886, LOC104813955, LOC104813957, LOC104814047, LOC104814062, LOC104814077, LOC104814078, LOC104814161, LOC104814372, LOC104814404, LOC104814607,
LOC104814794, LOC104814844, LOC104814986, LOC104815081, LOC104815101, LOC104815110, LOC104815163, LOC104815317, LOC104815450, LOC104815461, LOC104815711, LOC104815936, LOC104816140, LOC104816588, LOC104816666, LOC104816773, LOC104816774, LOC104817006, LOC104817090, LOC104817201, LOC104817258, LOC104817322, LOC104817325, LOC104817337, LOC104817341,
LOC104817514, LOC104817537, LOC104817591, LOC104817592, LOC104818036, LOC104818092, LOC104818094, LOC104818197, LOC104818299, LOC104818441, LOC104818509, LOC104818558, LOC104818606, LOC104818651, LOC104818652, LOC104818656, LOC104818657, LOC104818820, LOC104818833, LOC104818955, LOC104819028, LOC104819199, LOC104819255, LOC104819303, LOC104819443,
LOC104819509, LOC104819569, LOC104819751, LOC104819752, LOC104819780, LOC104819859, LOC104820203, LOC104820253, LOC104820326, LOC104820452, LOC104820540, LOC104820547, LOC104820567, LOC104820883, LOC104820890, LOC104820892, LOC104821116, LOC104821145, LOC104821173, LOC104821321, LOC104821413, LOC104821415, LOC104821437, LOC104821440, LOC104821542,
LOC104821558, LOC104821560, LOC104821561, LOC104821653, LOC104821789, LOC104821942, LOC104822322, LOC104822352, LOC104822362, LOC104822672, LOC104822689, LOC104822690, LOC104823136, LOC104823215, LOC104823237, LOC104823241, LOC104823349, LOC104823447, LOC104823577, LOC104823953, LOC104823979, LOC104823981, LOC104823983, LOC104824116, LOC104824188,
LOC104824302, LOC104824345, LOC104824424, LOC104824745, LOC104825107, LOC104825122, LOC104825216, LOC104825289, LOC104825566, LOC104825726, LOC104825787, LOC104825832, LOC104825840, LOC104825848, LOC104825905, LOC104825907, LOC104826072, LOC104826074, LOC104826127, LOC104826170, LOC104826175, LOC104826304, LOC104826422, LOC104826565, LOC104826589,
LOC104826658, LOC104826784, LOC104826903, LOC104827066, LOC104827144, LOC104827336, LOC104827337, LOC104827461, LOC104827656, LOC104827729, TRNAC-GCA, TRNAE-CUC, TRNAE-UUC, TRNAL-UAA, TRNAS-CGA

Product: NAC domain-containing protein 30
